# beta-Lactam resistance - Rubripirellula lacrimiformis
KEGG pathway rlc01501
Organism: Rubripirellula lacrimiformis (Prokaryotes > Bacteria > Planctomycetota > Rubripirellula)
Derived from the reference map by orthology, which does not show that the pathway is active here.
Only part of this genome's gene assignments is listed here.
Class: Human Diseases > Drug resistance: antimicrobial

Interactions and regulation (reference wiring, genes placed by orthology):
- beta-Lactam antibiotics inhibits the complex of bepE_1 group (bepE_1, acrF, mdtC_1, mdtC_2, czcA_6) + bepD group (bepD, cusB_1, bepF, mdtA_3, ttgD) + cusC.
- beta-Lactam antibiotics activates blaR1_1.
- blaR1_1 inhibits K227x_54920 [blaI].

Genes:
- K227x_54920: Penicillinase repressor [K02171]
- blaR1_1 (K227x_33930): Regulatory protein BlaR1 [K02172]
- bepD (K227x_02370): membrane fusion protein, multidrug efflux system [K03585]
- cusB_1 (K227x_11440): membrane fusion protein, multidrug efflux system [K03585]
- bepF (K227x_25190): membrane fusion protein, multidrug efflux system [K03585]
- mdtA_3 (K227x_41340): membrane fusion protein, multidrug efflux system [K03585]
- ttgD (K227x_50770): membrane fusion protein, multidrug efflux system [K03585]
- bepE_1 (K227x_02360): multidrug efflux pump [K18138]
- acrF (K227x_11430): multidrug efflux pump [K18138]
- mdtC_1 (K227x_25210): multidrug efflux pump [K18138]
- mdtC_2 (K227x_41330): multidrug efflux pump [K18138]
- czcA_6 (K227x_50780): multidrug efflux pump [K18138]
- cusC (K227x_02350): outer membrane protein, multidrug efflux system [K18139]
